Organism: Rattus norvegicus (translated from human by orthology)
Evidence: text mining, prediction, high-throughput screens or automatic expansion of pathway diagrams; not curated as such by hand

Text-mined or predicted regulation:
Transcription factors without a cited paper, each regulates transcription of [this gene product]: A0A8I5ZMQ8, Egr1, Hnf4a, Tfap2c [PAZAR, DoRothEA confidence D]

Target: Serinc4
Identifier: A8WCG0
Protein name: Serine incorporator 4